Pathway: Progesterone-mediated oocyte maturation - Antrostomus carolinensis (chuck-will's-widow)
KEGG pathway acar04914
Organism: Antrostomus carolinensis (chuck-will's-widow) (Eukaryotes > Animals > Birds > other Neoaves)
Derived from the reference map by orthology, which does not show that the pathway is active here.
Only part of this genome's gene assignments is listed here.
Class: Organismal Systems > Endocrine system

Interactions and regulation (reference wiring, genes placed by orthology)
  Key: -> activation, -| inhibition, => induced expression, =| repressed expression, --- binding, -+- dissociation, ..> indirect effect, -/- lost interaction, ... state change.
  SPDYA/104526256 [SPDY] -> CDK1
  104532576 [GNAI] -| ADCY3 group (ADCY3, ADCY5, ADCY7, ADCY8)
  ADCY3 group is linked to 104525348 [PKA] via 3',5'-Cyclic AMP
  AURKA -> CPEB4/104532367 [CPEB] (phosphorylation)
  104518772 [HSP90A]/104523033 [HSP90A] -> MOS
  MOS -> 104522175 [MAP2K1] (phosphorylation)
  104522175 [MAP2K1] -> MAPK1 (phosphorylation)
  MAPK1 -> RPS6KA3 group (RPS6KA3, RPS6KA1, 104518671 [RPS6KA], 104525663 [RPS6KA]) (phosphorylation)
  RPS6KA3 group -> BUB1 (phosphorylation)
  BUB1 ..> MAD2L1/MAD2L2/104531400 [MAD1]
  MAD2L1/MAD2L2/104531400 [MAD1] -| FZR1
  FZR1 ..> ANAPC1 group (ANAPC1, CDC27, ANAPC4, ANAPC5, CDC16, ANAPC7, CDC23, ANAPC10, ANAPC13, ANAPC16)
  PLK1 -> CDC25A (phosphorylation)
  CDC25A -> CDK1 (dephosphorylation)
  INS -> IGF1R
  IGF1R ..> PIK3R1 group (PIK3R1, PIK3R3, PIK3CD, PIK3CA, PIK3CB, 104526170 [PIK3R1_2_3]); 104523735 [KRAS]
  PIK3R1 group is linked to AKT1/104519416 [AKT]/104531302 [AKT] via Phosphatidylinositol-3,4,5-trisphosphate/1-Phosphatidyl-1D-myo-inositol 3,4-bisphosphate
  AKT1/104519416 [AKT]/104531302 [AKT] -> PDE3B (phosphorylation)
  104523735 [KRAS] -> BRAF/RAF1
  IGF1 -> IGF1R
  CCNB1 --- CDK1

Genes
  PIK3CD (104523728): phosphatidylinositol 4,5-bisphosphate 3-kinase catalytic subunit delta isoform [K00922; EC 2.7.1.153]
  PIK3CA (104529416): LOW QUALITY PROTEIN: phosphatidylinositol 4,5-bisphosphate 3-kinase catalytic subunit alpha isoform [K00922; EC 2.7.1.153]
  PIK3CB (104530649): phosphatidylinositol 4,5-bisphosphate 3-kinase catalytic subunit beta isoform [K00922; EC 2.7.1.153]
  CDK1 (104530062): cyclin-dependent kinase 1 isoform X1 [K02087; EC 2.7.11.22, 2.7.11.23]
  BUB1 (104524077): mitotic checkpoint serine\/threonine-protein kinase BUB1 [K02178; EC 2.7.11.1]
  MAD2L1 (104518673): mitotic spindle assembly checkpoint protein MAD2A [K02537]
  CPEB4 (104522189): cytoplasmic polyadenylation element-binding protein [K02602]
  104532367: cytoplasmic polyadenylation element-binding protein [K02602]
  PIK3R1 (104523932): phosphatidylinositol 3-kinase regulatory subunit alpha isoform X1 [K02649]
  104526170: phosphatidylinositol 3-kinase regulatory subunit beta [K02649]
  PIK3R3 (104528001): phosphatidylinositol 3-kinase regulatory subunit gamma isoform X1 [K02649]
  ANAPC1 (104525769): LOW QUALITY PROTEIN: anaphase-promoting complex subunit 1 [K03348]
  CDC27 (104526947): cell division cycle protein 27 homolog isoform X2 [K03350]
  ANAPC4 (104531747): anaphase-promoting complex subunit 4 [K03351]
  ANAPC5 (104521560): anaphase-promoting complex subunit 5 [K03352]
  CDC16 (104532227): cell division cycle protein 16 homolog isoform X1 [K03353]
  ANAPC7 (104528640): LOW QUALITY PROTEIN: anaphase-promoting complex subunit 7 [K03354]
  CDC23 (104518255): cell division cycle protein 23 homolog [K03355]
  ANAPC10 (104519242): anaphase-promoting complex subunit 10 [K03357]
  FZR1 (104530121): cell division cycle 20-like protein 1, cofactor of APC complex [K03364]
  104518772: heat shock protein HSP 90-alpha [K04079]
  104523033: LOW QUALITY PROTEIN: heat shock cognate protein HSP 90-beta [K04079]
  104525348: cAMP-dependent protein kinase catalytic subunit beta isoform X1 [K04345; EC 2.7.11.11]
  BRAF (104529892): serine/threonine-protein kinase B-raf [K04365; EC 2.7.11.1]
  RAF1 (104527077): RAF proto-oncogene serine/threonine-protein kinase isoform X1 [K04366; EC 2.7.11.1]
  MOS (104517454): proto-oncogene serine/threonine-protein kinase mos [K04367; EC 2.7.11.1]
  104522175: dual specificity mitogen-activated protein kinase kinase 1 [K04368; EC 2.7.12.2]
  MAPK1 (104519041): mitogen-activated protein kinase 1 [K04371; EC 2.7.11.24]
  104518671: ribosomal protein S6 kinase alpha-1/2/3/6 [K04373; EC 2.7.11.1]
  RPS6KA3 (104524613): ribosomal protein S6 kinase alpha-1/2/3/6 [K04373; EC 2.7.11.1]
  104525663: ribosomal protein S6 kinase alpha-1/2/3/6 [K04373; EC 2.7.11.1]
  RPS6KA1 (104527029): ribosomal protein S6 kinase alpha-1/2/3/6 [K04373; EC 2.7.11.1]
  MAPK9 (104520979): mitogen-activated protein kinase 9 isoform X2 [K04440; EC 2.7.11.24]
  MAPK8 (104527571): mitogen-activated protein kinase 8 isoform X1 [K04440; EC 2.7.11.24]
  104530925: mitogen-activated protein kinase 10 [K04440; EC 2.7.11.24]
  104519375: mitogen-activated protein kinase 11 [K04441; EC 2.7.11.24]
  104520595: mitogen-activated protein kinase 12 [K04441; EC 2.7.11.24]
  104523137: mitogen-activated protein kinase 13 [K04441; EC 2.7.11.24]
  104528537: mitogen-activated protein kinase 14 [K04441; EC 2.7.11.24]
  104519416: RAC-beta serine/threonine-protein kinase [K04456; EC 2.7.11.1]
  AKT1 (104527791): RAC-alpha serine/threonine-protein kinase [K04456; EC 2.7.11.1]
  104531302: RAC-gamma serine/threonine-protein kinase [K04456; EC 2.7.11.1]
  INS (104520874): insulin [K04526]
  104532576: guanine nucleotide-binding protein G(i) subunit alpha-1 [K04630]
  IGF1R (104528088): insulin-like growth factor 1 receptor [K05087; EC 2.7.10.1]
  IGF1 (104527736): insulin-like growth factor I [K05459]
  CCNB1 (104531211): G2\/mitotic-specific cyclin-B1 [K05868]
  CCNA2 (104519274): cyclin-A2 [K06627]
  CCNA1 (104532077): cyclin-A1 [K06627]
  PLK1 (104529680): serine\/threonine-protein kinase PLK1 [K06631; EC 2.7.11.21]
  CDC25A (104517797): M-phase inducer phosphatase 1 [K06645; EC 3.1.3.48]
  104531400: mitotic spindle assembly checkpoint protein MAD1 [K06679]
  104523735: GTPase KRas [K07827]
  ADCY3 (104522049): adenylate cyclase 3 [K08043; EC 4.6.1.1]
  ADCY5 (104526233): adenylate cyclase 5 [K08045; EC 4.6.1.1]
  ADCY7 (104532959): adenylate cyclase 7 [K08047; EC 4.6.1.1]
  ADCY8 (104528708): adenylate cyclase 8 [K08048; EC 4.6.1.1]
  SPDYA (104517451): speedy [K08694]
  104526256: speedy [K08694]
  STK10 (104524398): serine/threonine kinase 10 [K08837; EC 2.7.11.1]
  AURKA (104518980): aurora kinase A [K11481; EC 2.7.11.1]
  ANAPC13 (104524485): anaphase-promoting complex subunit 13 [K12456]
  PDE3B (104522609): cGMP-inhibited 3',5'-cyclic phosphodiesterase B [K13296; EC 3.1.4.17]
  MAD2L2 (104519053): mitotic spindle assembly checkpoint protein MAD2B [K13728]
  CCNB2 (104519563): G2\/mitotic-specific cyclin-B2 [K21770]
  104525849: G2\/mitotic-specific cyclin-B3 [K21771]
  ANAPC16 (104520116): anaphase-promoting complex subunit 16 isoform X1 [K25229]
